# Carbapenem biosynthesis - Hyphococcus formosus
KEGG pathway hfo00332
Organism: Hyphococcus formosus (Prokaryotes > Bacteria > Alphaproteobacteria > Hyphococcus)
Derived from the reference map by orthology, which does not show that the pathway is active here.
Only part of this genome's gene assignments is listed here.
Class: Metabolism > Biosynthesis of other secondary metabolites

Reactions
L-Glutamate => L-Glutamyl 5-phosphate. ATP + L-Glutamate <=> ADP + L-Glutamyl 5-phosphate (R00239, EC 2.7.2.11). Catalysed by glutamate 5-kinase: proB (ABFZ83_02985).
